EMBL GEMs Algiphilus aromaticivorans DG1253: genome-scale metabolic model of Algiphilus aromaticivorans DG1253
Built automatically with CarveMe from the RefSeq genome (Machado et al. 2018, PMID 30192979).

The model has 1568 reactions, 1152 metabolites and 742 genes. Metabolites by compartment: cytosol 804, periplasm 213, extracellular space 135.
The model file names no subsystems; reactions are grouped by the subsystem or pathway that their identifiers have in BiGG, VMH, KEGG or MetaCyc, so a group may be only a fragment of its pathway.

Subsystems (reactions, genes):
- Glycerophospholipid metabolism: 167, 21
- Exchange and demand reactions: 138, 0
- Cofactor and Prosthetic Group Biosynthesis: 137, 120
- Cell Envelope Biosynthesis: 125, 47
- Transport, Inner Membrane: 119, 30
- Nucleotide Salvage Pathway: 88, 59
- Transport, Outer Membrane Porin: 78, 4
- Alternate Carbon Metabolism: 55, 57
- Membrane Lipid Metabolism: 54, 36
- Transport: 40, 33
- Inorganic Ion Transport and Metabolism: 33, 26
- Arginine and proline metabolism: 32, 28
- Murein Recycling: 25, 22
- Purine and Pyrimidine Biosynthesis: 23, 24
- Lipopolysaccharide Biosynthesis / Recycling: 23, 16
- Transport, extracellular: 21, 17
- Reactions with no subsystem: 21, 19
- Tyrosine, Tryptophan, and Phenylalanine Metabolism: 20, 20
- Transport, Outer Membrane: 19, 13
- Valine, leucine, and isoleucine metabolism: 17, 13
- Oxidative Phosphorylation: 17, 25
- PHAs Metabolism: 14, 2
- Glycolysis / Gluconeogenesis: 12, 16
- Threonine and Lysine Metabolism: 12, 14
- Murein Biosynthesis: 12, 8
- Lysine metabolism: 11, 3
- Citric Acid Cycle: 10, 13
- Cysteine Metabolism: 10, 15
- Methionine Metabolism: 10, 10
- Histidine metabolism: 10, 10
- Membrane Metabolism: 10, 2
- Nitrogen metabolism: 9, 8
- Glycine and Serine Metabolism: 9, 8
- Folate Metabolism: 9, 8
- 4 hydroxyphenylacetate catabolism: 7, 2
- Pyruvate metabolism: 7, 6
- Aromatic Compound degradation: 7, 4
- Anaplerotic Reactions: 7, 8
- Alanine and Aspartate Metabolism: 6, 6
- Amino acids and related molecules: 6, 4
- Pentose phosphate pathway: 6, 5
- Vitamins and Cofactor Biosynthesis: 5, 3
- Methylglyoxal Metabolism: 5, 7
- Glutamate metabolism: 5, 7
- Aromatic Compounds Degradation, B Ketoadipate pathway: 4, 2
- Lipids: 4, 2
- Sulfur metabolism: 4, 2
- Fatty Acid Metabolism: 4, 4
- NAD Metabolism: 4, 3
- Fatty Acid Degradation: 3, 6
- Butanoate metabolism: 3, 2
- Nucleotides and nucleic acids: 3, 0
- TCA cycle: 3, 4
- Other Amino Acid Metabolism: 3, 6
- Glycine, serine and threonine metabolism: 3, 2
- Fatty acid activation: 3, 4
- Glyoxylate and dicarboxylate metabolism: 3, 5
- Glycine, serine, alanine, and threonine metabolism: 3, 2
- Propanoate metabolism: 2, 6
- Nucleotide Metabolism: 2, 2
- Nucleotides: 2, 2
- Purine synthesis: 2, 1
- Glycerolipid metabolism: 2, 5
- Pyrimidine metabolism: 2, 2
- Folate biosynthesis: 2, 1
- Riboflavin metabolism: 2, 3
- Galactose metabolism: 2, 0
- Glucan Metabolism: 2, 1
- Glutathione metabolism: 2, 2
- Fructose and mannose metabolism: 2, 1
- Biomass and maintenance functions: 2, 2
- Amino Acid Metabolism: 2, 2
- Gluconeogenesis: 2, 2
- Respiration: 2, 2
- Benzoate degradation: 1, 1
- Urea cycle and metabolism of amino groups: 1, 1
- Aminosugars metabolism: 1, 0
- Carbohydrate Metabolism: 1, 0
- Pyruvate Met: 1, 1
- Transport of unknown mechanism: 1, 0
- Coenzymes and prosthetic groups: 1, 1
- IMP Biosynthesis: 1, 2
- Redox Metabolism: 1, 3
- Carbohydrates and related molecules: 1, 2
- Starch and sucrose metabolism: 1, 1
- Membrane bioenergetics: 1, 0
- Purine metabolism: 1, 0
- Fatty acid synthesis: 1, 0
- Photosynthesis: 1, 0
- Central Metabolism: 1, 1
- Tyrosine metabolism: 1, 2
- Terpenoid backbone biosynthesis: 1, 1
- Citrate cycle (TCA cycle): 1, 1
- Channel-type facilitator: 1, 6
- Anaplerotic Pathway: 1, 0
- Laminarine Metabolism: 1, 1
- Polyprenyl Metabolism: 1, 1
- Inositol phosphate metabolism: 1, 1
- Nicotinate and nicotinamide metabolism: 1, 1
- Other: 1, 0
- Nitrite metabolism: 1, 1
- Photorespiration/Glyoxylate Degredation: 1, 1
- Aromatic Acid Breakdown: 1, 1
- Putative Transporters: 1, 0
- Vitamin B6 metabolism: 1, 1
- Secondary transporters: 1, 1
- Oxidoreduction of electron transfer metabolites: 1, 1
- Cofactor and Prosthetic Group Metabolism: 1, 3
- Tryptophan metabolism: 1, 3
- UREA CYCLE: 1, 7
- Transport, ABC system: 1, 5
- Aromatic Compounds Degradation, Toluene Pathway: 1, 2

Biomass reaction Biomass reaction: 0.000215957 10-Formyltetrahydrofolate + 0.497466 L-Alanine + 0.000215957 S-Adenosyl-L-methionine + 0.286451 L-Arginine + 0.233442 L-Asparagine + 0.233442 L-Aspartate + 52.4155 ATP + 0.00504062 Calcium + 0.00504062 Chloride + 0.000557809 Coenzyme A + 9.68419e-05 Co2+ + 0.129292 CTP + 0.000686609 Cu2+ + 0.0886878 L-Cysteine + 0.0253397 DATP + 0.0261638 DCTP + 0.0261638 DGTP + 0.0253397 DTTP + 0.000215957 Flavin adenine dinucleotide oxidized + 0.00650293 Fe2+ + 0.00756142 Fe3+ + 0.254849 L-Glutamine + 0.254849 L-Glutamate + 0.59329 Glycine + 0.208303 GTP + 47.0666 H2O + 0.0917461 L-Histidine + 0.281354 L-Isoleucine + 0.189029 Potassium + 0.436303 L-Leucine + 0.332324 L-Lysine + 0.148832 L-Methionine + 0.00840103 Magnesium + 0.000215957 5,10-Methylenetetrahydrofolate + 0.000669178 Mn2+ + 9.68419e-05 Menaquinol 8 + 0.00177318 Nicotinamide adenine dinucleotide + 0.000432883 Nicotinamide adenine dinucleotide phosphate + 0.179414 L-Phenylalanine + 0.214074 L-Proline + 0.000215957 Pyridoxal 5'-phosphate + 0.000215957 Riboflavin + 0.208977 L-Serine + 0.004201 Sulfate + 0.000215957 5,6,7,8-Tetrahydrofolate + 0.000215957 Thiamine diphosphate + 0.245675 L-Threonine + 0.0550478 L-Tryptophan + 0.133541 L-Tyrosine + 0.0968419 Undecaprenyl-diphospho-N-acetylmuramoyl-(N-acetylglucosamine)-L-ala-D-glu-meso-2,6-diaminopimeloyl-D-ala-D-ala + 0.139553 UTP + 0.409798 L-Valine + 0.000330231 Zinc => 52.2462 ADP + 52.2462 H+ + 52.242 Phosphate + 0.749462 Diphosphate